Heme O biosynthesis in Cellulomonas shaoxiangyii

Class: Porphyrin-containing compound metabolism. Proteins placed by automatic annotation (unreviewed entries).

Sub-pathway: heme O from protoheme
Step 1 of 1: heme o synthase (EC 2.5.1.141). Genes: ctaB (E5225_08035, A0A4P7SHQ3)
  heme b + (2E,6E)-farnesyl diphosphate + H2O = Fe(II)-heme o + diphosphate [RHEA:28070]
